# Cobalamin transport and metabolism - Flavobacterium arcticum
KEGG pathway fat04980
Organism: Flavobacterium arcticum (Prokaryotes > Bacteria > Bacteroidota > Flavobacterium)
Projected from a reference pathway through KEGG orthologs, so not all of it need apply to this organism.
Class: Organismal Systems > Digestive system

## Interactions and regulation (reference wiring, genes placed by orthology)
- DVK85_00265 [MMAB] activates Cob(II)alamin by binding.
- Cobamide coenzyme activates DVK85_00605 [MUT]/DVK85_00610 [MUT].
- Cobamide coenzyme binds DVK85_00305 [MMAA].
- DVK85_00305 [MMAA] binds DVK85_00605 [MUT]/DVK85_00610 [MUT].

## Genes
- DVK85_00265: cob(I)yrinic acid a,c-diamide adenosyltransferase [K00798; EC 2.5.1.17]
- DVK85_00305: methylmalonyl Co-A mutase-associated GTPase MeaB [K07588; EC 3.6.5.-]
- DVK85_00605: methylmalonyl-CoA mutase [K01847; EC 5.4.99.2]
- DVK85_00610: methylmalonyl-CoA mutase [K01847; EC 5.4.99.2]
- DVK85_03265: methionine synthase [K00548; EC 2.1.1.13]
- DVK85_03270: 5-methyltetrahydrofolate--homocysteine methyltransferase [K00548; EC 2.1.1.13]
